Biosynthesis of unsaturated fatty acids - Galeopterus variegatus (Sunda flying lemur)
KEGG pathway gvr01040
Organism: Galeopterus variegatus (Sunda flying lemur) (Eukaryotes > Animals > Mammals > Dermoptera)
Derived from the reference map by orthology, which does not show that the pathway is active here.
Class: Metabolism > Lipid metabolism

## beta-Oxidation, peroxisome, VLCFA (module M00861, complete in this genome)
1. (6Z,9Z,12Z,15Z,18Z,21Z)-Tetracosahexaenoyl-CoA => (2E,6Z,9Z,12Z,15Z,18Z,21Z)-Tetracosaheptaenoyl-CoA. (6Z,9Z,12Z,15Z,18Z,21Z)-Tetracosahexaenoyl-CoA + Oxygen <=> (2E,6Z,9Z,12Z,15Z,18Z,21Z)-Tetracosaheptaenoyl-CoA + Hydrogen peroxide (R07934, EC 1.3.3.6). Catalysed by acyl-CoA oxidase: ACOX1 (103585191), ACOX3 (103595262).
2. (2E,6Z,9Z,12Z,15Z,18Z,21Z)-Tetracosaheptaenoyl-CoA => (3R,6Z,9Z,12Z,15Z,18Z,21Z)-3-Hydroxytetracosahexaenoyl-CoA. (3R,6Z,9Z,12Z,15Z,18Z,21Z)-3-Hydroxytetracosahexaenoyl-CoA <=> (2E,6Z,9Z,12Z,15Z,18Z,21Z)-Tetracosaheptaenoyl-CoA + H2O (R07935, EC 4.2.1.119). Catalysed by (3R)-3-hydroxyacyl-CoA dehydrogenase / 3a,7a,12a-trihydroxy-5b-cholest-24-enoyl-CoA hydratase / enoyl-CoA hydratase 2: HSD17B4 (103605910).
3. (3R,6Z,9Z,12Z,15Z,18Z,21Z)-3-Hydroxytetracosahexaenoyl-CoA => (6Z,9Z,12Z,15Z,18Z,21Z)-3-Oxotetracosahexaenoyl-CoA. (3R,6Z,9Z,12Z,15Z,18Z,21Z)-3-Hydroxytetracosahexaenoyl-CoA + NAD+ <=> (6Z,9Z,12Z,15Z,18Z,21Z)-3-Oxotetracosahexaenoyl-CoA + NADH + H+ (R07936, EC 1.1.1.-). Catalysed by (3R)-3-hydroxyacyl-CoA dehydrogenase / 3a,7a,12a-trihydroxy-5b-cholest-24-enoyl-CoA hydratase / enoyl-CoA hydratase 2: HSD17B4.
4. (6Z,9Z,12Z,15Z,18Z,21Z)-3-Oxotetracosahexaenoyl-CoA => (4Z,7Z,10Z,13Z,16Z,19Z)-Docosahexaenoyl-CoA. (4Z,7Z,10Z,13Z,16Z,19Z)-Docosahexaenoyl-CoA + Acetyl-CoA <=> CoA + (6Z,9Z,12Z,15Z,18Z,21Z)-3-Oxotetracosahexaenoyl-CoA (R07937, EC 2.3.1.16, 2.3.1.176). Catalysed by acetyl-CoA acyltransferase 1: ACAA1 (103602119); sterol carrier protein 2: SCP2 (103595947).
5. New starting compound: (6Z,9Z,12Z,15Z,18Z)-Tetracosapentaenoyl-CoA => (2E,6Z,9Z,12Z,15Z,18Z)-Tetracosahexaenoyl-CoA. (6Z,9Z,12Z,15Z,18Z)-Tetracosapentaenoyl-CoA + Oxygen <=> (2E,6Z,9Z,12Z,15Z,18Z)-Tetracosahexaenoyl-CoA + Hydrogen peroxide (R07950, EC 1.3.3.6). Catalysed by acyl-CoA oxidase: ACOX1, ACOX3.
6. (2E,6Z,9Z,12Z,15Z,18Z)-Tetracosahexaenoyl-CoA => (3R,6Z,9Z,12Z,15Z,18Z)-3-Hydroxytetracosapentaenoyl-CoA. (3R,6Z,9Z,12Z,15Z,18Z)-3-Hydroxytetracosapentaenoyl-CoA <=> (2E,6Z,9Z,12Z,15Z,18Z)-Tetracosahexaenoyl-CoA + H2O (R07951, EC 4.2.1.119). Catalysed by (3R)-3-hydroxyacyl-CoA dehydrogenase / 3a,7a,12a-trihydroxy-5b-cholest-24-enoyl-CoA hydratase / enoyl-CoA hydratase 2: HSD17B4.
7. (3R,6Z,9Z,12Z,15Z,18Z)-3-Hydroxytetracosapentaenoyl-CoA => (6Z,9Z,12Z,15Z,18Z)-3-Oxotetracosapentaenoyl-CoA. (3R,6Z,9Z,12Z,15Z,18Z)-3-Hydroxytetracosapentaenoyl-CoA + NAD+ <=> (6Z,9Z,12Z,15Z,18Z)-3-Oxotetracosapentaenoyl-CoA + NADH + H+ (R07952, EC 1.1.1.-). Catalysed by (3R)-3-hydroxyacyl-CoA dehydrogenase / 3a,7a,12a-trihydroxy-5b-cholest-24-enoyl-CoA hydratase / enoyl-CoA hydratase 2: HSD17B4.
8. (6Z,9Z,12Z,15Z,18Z)-3-Oxotetracosapentaenoyl-CoA => (4Z,7Z,10Z,13Z,16Z)-Docosapentaenoyl-CoA. (4Z,7Z,10Z,13Z,16Z)-Docosapentaenoyl-CoA + Acetyl-CoA <=> CoA + (6Z,9Z,12Z,15Z,18Z)-3-Oxotetracosapentaenoyl-CoA (R07953, EC 2.3.1.16, 2.3.1.176). Catalysed by acetyl-CoA acyltransferase 1: ACAA1; sterol carrier protein 2: SCP2.

## Further reactions
- (4Z,7Z,10Z,13Z,16Z,19Z)-Docosahexaenoyl-CoA => (4Z,7Z,10Z,13Z,16Z,19Z)-Docosahexaenoic acid. (4Z,7Z,10Z,13Z,16Z,19Z)-Docosahexaenoyl-CoA + H2O <=> CoA + (4Z,7Z,10Z,13Z,16Z,19Z)-Docosahexaenoic acid (R08180, EC 3.1.2.2). Catalysed by acyl-coenzyme A thioesterase 1/2/4: ACOT4 (103599833), 103599897.
- Palmitoyl-CoA => Hexadecanoic acid. Palmitoyl-CoA + H2O <=> CoA + Hexadecanoic acid (R01274, EC 3.1.2.2). Catalysed by acyl-coenzyme A thioesterase 1/2/4: ACOT4, 103599897; acyl-coenzyme A thioesterase 7: ACOT7 (103585899).
- Palmitoyl-CoA => 3-Oxostearoyl-CoA + CO2 + CoA. Malonyl-CoA + Palmitoyl-CoA <=> 3-Oxostearoyl-CoA + CoA + CO2 (R07758, EC 2.3.1.199). Catalysed by elongation of very long chain fatty acids protein 6: ELOVL6 (103588496).
- 3-Oxostearoyl-CoA + NADPH + H+ => NADP+ + 3-Hydroxyoctadecanoyl-CoA. 3-Oxostearoyl-CoA + NADPH + H+ <=> 3-Hydroxyoctadecanoyl-CoA + NADP+ (R07759, EC 1.1.1.330). Catalysed by 17beta-estradiol 17-dehydrogenase / very-long-chain 3-oxoacyl-CoA reductase: HSD17B12 (103602946).
- 3-Hydroxyoctadecanoyl-CoA => (2E)-Octadecenoyl-CoA. 3-Hydroxyoctadecanoyl-CoA <=> (2E)-Octadecenoyl-CoA + H2O (R07760, EC 4.2.1.134). Catalysed by very-long-chain (3R)-3-hydroxyacyl-CoA dehydratase: HACD2 (103588669), HACD3 (103592585), HACD1 (103600194), HACD4 (103608245).
- NADPH + H+ + (2E)-Octadecenoyl-CoA => Stearoyl-CoA. (2E)-Octadecenoyl-CoA + NADPH + H+ <=> Stearoyl-CoA + NADP+ (R07761, EC 1.3.1.93). Catalysed by very-long-chain enoyl-CoA reductase: TECR (103585157).
- Stearoyl-CoA => Oleoyl-CoA. Stearoyl-CoA + 2 Ferrocytochrome b5 + Oxygen + 2 H+ <=> Oleoyl-CoA + 2 Ferricytochrome b5 + 2 H2O (R02222, EC 1.14.19.1). Catalysed by stearoyl-CoA desaturase (Delta-9 desaturase): SCD5 (103587697), SCD (103588802).
- Oleoyl-CoA => (9Z)-Octadecenoic acid. Oleoyl-CoA + H2O <=> CoA + (9Z)-Octadecenoic acid (R08176, EC 3.1.2.2). Catalysed by acyl-coenzyme A thioesterase 1/2/4: ACOT4, 103599897; acyl-coenzyme A thioesterase 7: ACOT7.
- Linoleoyl-CoA => gamma-Linolenoyl-CoA. Linoleoyl-CoA + 2 Ferrocytochrome b5 + Oxygen + 2 H+ <=> gamma-Linolenoyl-CoA + 2 Ferricytochrome b5 + 2 H2O (R03814, EC 1.14.19.3). Catalysed by acyl-CoA 6-desaturase (Delta-6 desaturase): FADS2 (103604810).
- gamma-Linolenoyl-CoA => (6Z,9Z,12Z)-Octadecatrienoic acid. gamma-Linolenoyl-CoA + H2O <=> CoA + (6Z,9Z,12Z)-Octadecatrienoic acid (R08181, EC 3.1.2.2). Catalysed by acyl-coenzyme A thioesterase 1/2/4: ACOT4, 103599897; acyl-coenzyme A thioesterase 7: ACOT7.
- Linoleoyl-CoA => Linoleate. Linoleoyl-CoA + H2O <=> CoA + Linoleate (R08177, EC 3.1.2.2). Catalysed by acyl-coenzyme A thioesterase 1/2/4: ACOT4, 103599897; acyl-coenzyme A thioesterase 7: ACOT7.
- (9Z,12Z,15Z)-Octadecatrienoyl-CoA => (6Z,9Z,12Z,15Z)-Octadecatetraenoyl-CoA. (9Z,12Z,15Z)-Octadecatrienoyl-CoA + 2 Ferrocytochrome b5 + Oxygen + 2 H+ <=> (6Z,9Z,12Z,15Z)-Octadecatetraenoyl-CoA + 2 Ferricytochrome b5 + 2 H2O (R07933, EC 1.14.19.3). Catalysed by acyl-CoA 6-desaturase (Delta-6 desaturase): FADS2.
- (9Z,12Z,15Z)-Octadecatrienoyl-CoA => (9Z,12Z,15Z)-Octadecatrienoic acid. (9Z,12Z,15Z)-Octadecatrienoyl-CoA + H2O <=> CoA + (9Z,12Z,15Z)-Octadecatrienoic acid (R08178, EC 3.1.2.2). Catalysed by acyl-coenzyme A thioesterase 1/2/4: ACOT4, 103599897; acyl-coenzyme A thioesterase 7: ACOT7.
- Oleoyl-CoA => (6Z,9Z)-Octadecadienoyl-CoA. Oleoyl-CoA + 2 Ferrocytochrome b5 + Oxygen + 2 H+ <=> (6Z,9Z)-Octadecadienoyl-CoA + 2 Ferricytochrome b5 + 2 H2O (R12167, EC 1.14.19.3). Catalysed by acyl-CoA 6-desaturase (Delta-6 desaturase): FADS2.
- Stearoyl-CoA => Octadecanoic acid. Stearoyl-CoA + H2O <=> CoA + Octadecanoic acid (R08174, EC 3.1.2.2). Catalysed by acyl-coenzyme A thioesterase 1/2/4: ACOT4, 103599897; acyl-coenzyme A thioesterase 7: ACOT7.
- Eicosanoyl-CoA => Icosanoic acid. Eicosanoyl-CoA + H2O <=> CoA + Icosanoic acid (R08175, EC 3.1.2.2). Catalysed by acyl-coenzyme A thioesterase 1/2/4: ACOT4, 103599897.
- (9Z,12Z,15Z,18Z,21Z)-Tetracosapentaenoyl-CoA => (6Z,9Z,12Z,15Z,18Z,21Z)-Tetracosahexaenoyl-CoA. (9Z,12Z,15Z,18Z,21Z)-Tetracosapentaenoyl-CoA + 2 Ferrocytochrome b5 + Oxygen + 2 H+ <=> (6Z,9Z,12Z,15Z,18Z,21Z)-Tetracosahexaenoyl-CoA + 2 Ferricytochrome b5 + 2 H2O (R11110, EC 1.14.19.3). Catalysed by acyl-CoA 6-desaturase (Delta-6 desaturase): FADS2.
- (9Z,12Z,15Z,18Z)-Tetracosatetraenoyl-CoA => (6Z,9Z,12Z,15Z,18Z)-Tetracosapentaenoyl-CoA. (9Z,12Z,15Z,18Z)-Tetracosatetraenoyl-CoA + 2 Ferrocytochrome b5 + Oxygen + 2 H+ <=> (6Z,9Z,12Z,15Z,18Z)-Tetracosapentaenoyl-CoA + 2 Ferricytochrome b5 + 2 H2O (R11111, EC 1.14.19.3). Catalysed by acyl-CoA 6-desaturase (Delta-6 desaturase): FADS2.
- Icosenoyl-CoA => (8Z,11Z)-Icosadienoyl-CoA. Icosenoyl-CoA + 2 Ferrocytochrome b5 + Oxygen + 2 H+ <=> (8Z,11Z)-Icosadienoyl-CoA + 2 Ferricytochrome b5 + 2 H2O (R12168, EC 1.14.19.3). Catalysed by acyl-CoA 6-desaturase (Delta-6 desaturase): FADS2.
- (8Z,11Z)-Icosadienoyl-CoA => (5Z,8Z,11Z)-Icosatrienoyl-CoA. (8Z,11Z)-Icosadienoyl-CoA + 2 Ferrocytochrome b5 + Oxygen + 2 H+ <=> (5Z,8Z,11Z)-Icosatrienoyl-CoA + 2 Ferricytochrome b5 + 2 H2O (R12169, EC 1.14.19.44). Catalysed by acyl-CoA (8-3)-desaturase (Delta-5 desaturase): FADS1 (103604811).
- (11Z,14Z,17Z)-Icosatrienoyl-CoA => (8Z,11Z,14Z,17Z)-Icosatetraenoyl-CoA. (11Z,14Z,17Z)-Icosatrienoyl-CoA + 2 Ferrocytochrome b5 + Oxygen + 2 H+ <=> (8Z,11Z,14Z,17Z)-Icosatetraenoyl-CoA + 2 Ferricytochrome b5 + 2 H2O (R12170, EC 1.14.19.3). Catalysed by acyl-CoA 6-desaturase (Delta-6 desaturase): FADS2.
- (8Z,11Z,14Z,17Z)-Icosatetraenoyl-CoA => (5Z,8Z,11Z,14Z,17Z)-Icosapentaenoyl-CoA. (8Z,11Z,14Z,17Z)-Icosatetraenoyl-CoA + 2 Ferrocytochrome b5 + Oxygen + 2 H+ <=> (5Z,8Z,11Z,14Z,17Z)-Icosapentaenoyl-CoA + 2 Ferricytochrome b5 + 2 H2O (R11060, EC 1.14.19.44). Catalysed by acyl-CoA (8-3)-desaturase (Delta-5 desaturase): FADS1.
- (5Z,8Z,11Z,14Z,17Z)-Icosapentaenoyl-CoA => (5Z,8Z,11Z,14Z,17Z)-Icosapentaenoic acid. (5Z,8Z,11Z,14Z,17Z)-Icosapentaenoyl-CoA + H2O <=> CoA + (5Z,8Z,11Z,14Z,17Z)-Icosapentaenoic acid (R08179, EC 3.1.2.2). Catalysed by acyl-coenzyme A thioesterase 1/2/4: ACOT4, 103599897.
- (11Z,14Z)-Icosadienoyl-CoA => 8,11,14-Eicosatrienoyl-CoA. (11Z,14Z)-Icosadienoyl-CoA + 2 Ferrocytochrome b5 + Oxygen + 2 H+ <=> 8,11,14-Eicosatrienoyl-CoA + 2 Ferricytochrome b5 + 2 H2O (R12171, EC 1.14.19.3). Catalysed by acyl-CoA 6-desaturase (Delta-6 desaturase): FADS2.
- 8,11,14-Eicosatrienoyl-CoA => Dihomo-gamma-linolenate. 8,11,14-Eicosatrienoyl-CoA + H2O <=> CoA + Dihomo-gamma-linolenate (R08182, EC 3.1.2.2). Catalysed by acyl-coenzyme A thioesterase 1/2/4: ACOT4, 103599897.
- 8,11,14-Eicosatrienoyl-CoA => Arachidonyl-CoA. 8,11,14-Eicosatrienoyl-CoA + 2 Ferrocytochrome b5 + Oxygen + 2 H+ <=> Arachidonyl-CoA + 2 Ferricytochrome b5 + 2 H2O (R11059, EC 1.14.19.44). Catalysed by acyl-CoA (8-3)-desaturase (Delta-5 desaturase): FADS1.
- Arachidonyl-CoA => Arachidonate. Arachidonyl-CoA + H2O <=> CoA + Arachidonate (R08183, EC 3.1.2.2). Catalysed by acyl-coenzyme A thioesterase 1/2/4: ACOT4, 103599897.
- Palmitoyl-CoA => Sapienoyl-CoA. Palmitoyl-CoA + 2 Ferrocytochrome b5 + Oxygen + 2 H+ <=> Sapienoyl-CoA + 2 Ferricytochrome b5 + 2 H2O (R12172, EC 1.14.19.3). Catalysed by acyl-CoA 6-desaturase (Delta-6 desaturase): FADS2.
- Palmitoyl-CoA => Palmitoleoyl-CoA. Palmitoyl-CoA + 2 Ferrocytochrome b5 + Oxygen + 2 H+ <=> Palmitoleoyl-CoA + 2 Ferricytochrome b5 + 2 H2O (R12173, EC 1.14.19.1). Catalysed by stearoyl-CoA desaturase (Delta-9 desaturase): SCD5, SCD.

## Other genes on the map
- 103607004: bile acid-CoA:amino acid N-acyltransferase-like [K00659; EC 2.3.1.65, 3.1.2.27, 3.1.2.2]
- ELOVL2 (103597257): elongation of very long chain fatty acids protein 2 [K10205; EC 2.3.1.199]
- ELOVL5 (103608501): elongation of very long chain fatty acids protein 5 [K10244; EC 2.3.1.199]
- ELOVL1 (103598280): elongation of very long chain fatty acids protein 1 [K10247; EC 2.3.1.199]
- ELOVL3 (103588096): elongation of very long chain fatty acids protein 3 [K10248; EC 2.3.1.199]
- ELOVL4 (103598555): elongation of very long chain fatty acids protein 4 [K10249; EC 2.3.1.199]
- ELOVL7 (103602280): elongation of very long chain fatty acids protein 7 [K10250; EC 2.3.1.199]

## Modules complete in this genome
- Fatty acid elongation in endoplasmic reticulum (M00415)
- beta-Oxidation, peroxisome, VLCFA (M00861)
